Organism: Streptomyces antioxidans. Proteins placed by automatic annotation (unreviewed entries).

Sub-pathway: L-kynurenine from L-tryptophan
Step 1 of 2: tryptophan 2,3-dioxygenase (EC 1.13.11.11). Genes: kynA (VT50_0207010, A0A1V4D9S9)
  L-tryptophan + O2 = N-formyl-L-kynurenine [RHEA:24536]

Pathway: L-tryptophan degradation via kynurenine pathway (amino-acid degradation) in Streptomyces antioxidans.
